L-arginine degradation via ADI pathway in Qingshengfaniella alkalisoli

Class: Amino-acid degradation. Proteins placed by automatic annotation (unreviewed entries).

Sub-pathway: carbamoyl phosphate from L-arginine
Step 1 of 2: arginine deiminase (EC 3.5.3.6). Genes: arcA (FPZ52_15940, A0A5B8IAV2)
  L-arginine + H2O = L-citrulline + NH4(+) [RHEA:19597]
